Protoporphyrin-IX biosynthesis in Rhodococcoides kyotonense

Class: Porphyrin-containing compound metabolism. Proteins placed by automatic annotation (unreviewed entries).

Sub-pathway: 5-aminolevulinate from L-glutamyl-tRNA(Glu)
Step 1 of 2: glutamyl-tRNA reductase (EC 1.2.1.70). Genes: hemA (A3K89_23725, A0A177YC87), hemA (SAMN05421642_11651, A0A239M708)
  (S)-4-amino-5-oxopentanoate + tRNA(Glu) + NADP(+) = L-glutamyl-tRNA(Glu) + NADPH + H(+) [RHEA:12344]
Step 2 of 2: glutamate-1-semialdehyde 2,1-aminomutase (EC 5.4.3.8). Genes: hemL (A3K89_23820, A0A177YCU7), hemL (SAMN05421642_11628, A0A239M773)
  (S)-4-amino-5-oxopentanoate = 5-aminolevulinate [RHEA:14265]

Sub-pathway: coproporphyrinogen-III from 5-aminolevulinate
Step 1 of 4: porphobilinogen synthase (EC 4.2.1.24). Genes: A3K89_23740 (A0A177YDL2), SAMN05421642_11647 (A0A239M804)
  2 5-aminolevulinate = porphobilinogen + 2 H2O + H(+) [RHEA:24064]
Step 4 of 4: uroporphyrinogen decarboxylase (EC 4.1.1.37). Genes: hemE (A3K89_02900, A0A177YH87), hemE (SAMN05421642_101249, A0A239CYJ1)
  uroporphyrinogen III + 4 H(+) = coproporphyrinogen III + 4 CO2 [RHEA:19865]
